One subsystem of EMBL GEMs Wohlfahrtiimonas chitiniclastica BM Y, a genome-scale metabolic model of Wohlfahrtiimonas chitiniclastica BM Y: 3 reactions and 1 gene.
The model file names no subsystems; reactions are grouped by the subsystem or pathway that their identifiers have in BiGG, VMH, KEGG or MetaCyc, so a group may be only a fragment of its pathway.

reaction | equation | compartment | EC | gene rule | PMID
L-2,3,4,5-tetrahydrodipicolinate N2-acetyltransferase | Acetyl-CoA + H2O + 2,3,4,5-Tetrahydrodipicolinate => CoA + N-Acetyl-L-2-amino-6-oxopimelate | cytosol | 2.3.1.89 | - | -
E N-acetyl-L,L-diaminopimelate aminotransferase | L-Glutamate + N-Acetyl-L-2-amino-6-oxopimelate <=> 2-Oxoglutarate + N6-Acetyl-LL-2,6-diaminoheptanedioate | cytosol | 2.6.1.- | WP_063455302.1 | -
N-acetyl-L,L-diaminopimelate deacetylase | H2O + N6-Acetyl-LL-2,6-diaminoheptanedioate <=> LL-2,6-Diaminoheptanedioate + Acetate | cytosol | 3.5.1.47 | - | -

Subsystem: Lysine biosynthesis